Pyruvate metabolism in Brevibacterium sandarakinum DSM 22082
Subsystem of EMBL GEMs Brevibacterium sandarakinum DSM 22082, a genome-scale metabolic model of Brevibacterium sandarakinum DSM 22082. It holds 8 reactions and 10 genes.
The model file names no subsystems; reactions are grouped by the subsystem or pathway that their identifiers have in BiGG, VMH, KEGG or MetaCyc, so a group may be only a fragment of its pathway.

1. Acetyl-CoA synthetase, EC 6.2.1.1
   Acetate + ATP + CoA -> Acetyl-CoA + AMP + Diphosphate  (cytosol)
   Genes: WP_092103346.1 or WP_092104215.1 or WP_092105469.1 or WP_092108679.1

2. Aldose reductase (acetol)
   Acetol + H+ + NADPH -> (S)-Propane-1,2-diol + NADP+  (cytosol)

3. (S)-Malate:(acceptor) oxidoreductase, EC 1.1.5.4
   FAD + L-Malate -> FADH2 + Oxaloacetate  (cytosol)
   Genes: WP_092103498.1

4. D-Lactaldehyde NAD+ oxidoreductase (glutathione-formylating)
   Reduced glutathione + D-Lactaldehyde + NAD+ <-> H+ + (R)-S-Lactoylglutathione + NADH  (cytosol)
   Genes: WP_092105460.1

5. D-lactate dehydrogenase, EC 1.1.1.28
   D-Lactate + NAD+ <-> H+ + NADH + Pyruvate  (cytosol)
   Genes: WP_092104254.1

6. Pyruvate decarboxylase, EC 4.1.1.1
   H+ + Pyruvate -> Acetaldehyde + CO2  (cytosol)
   Genes: WP_092101630.1

7. Alcohol dehydrogenase  reverse rxn  acetaldehyde   ethanol, EC 1.1.1.71
   Acetaldehyde + H+ + NADH -> Ethanol + NAD+  (cytosol)
   Genes: WP_092102638.1 or WP_092108716.1

8. Alcohol dehydrogenase (ethanol), EC 1.1.1.71
   Ethanol + NAD+ <-> Acetaldehyde + H+ + NADH  (cytosol)
   Genes: WP_092102638.1 or WP_092105460.1 or WP_092108716.1

Genes: WP_092103346.1, WP_092104215.1, WP_092105469.1, WP_092108679.1, WP_092102638.1, WP_092108716.1, WP_092105460.1, WP_092103498.1, WP_092104254.1, WP_092101630.1